superpathway of cytosolic glycolysis (plants), pyruvate dehydrogenase and TCA cycle

Organism: Physcomitrella patens
Source: MossCyc enzyme list, placed on PMN pathways by enzyme name (computationally predicted pathway/genome database)

Identifier: PWY-5464
Pathway class: Generation of Precursor Metabolites and Energy
Sub-pathways: TCA cycle II (plants and fungi); glycolysis IV (plant cytosol); pyruvate decarboxylation to acetyl CoA
Linked pathways: β-D-fructofuranose 6-phosphate -> sucrose degradation III (sucrose invertase)
Expected taxonomic range: Viridiplantae
Evidence in the reference record: author statement, experimental
References: PMID 16798850

Summary (from the reference record of this pathway):
The glycolysis pathway represented here is also known as the 'Embden-Meyerhof-Parnas pathway'. First identified in yeast cells and mammalian tissue, it is now also seen as the 'central' metabolic pathway in plants, and can be found, if at least in part, in all organisms. Glycolysis has evolved as a catabolic anaerobic pathway that fulfills two essential functions: i) it oxidizes hexoses to generate ATP, reductants and pyruvate, and ii) it is an amphibolic pathway (pathway that involves both catabolism and anabolism) because it can reversibly produce hexoses from various low-molecular weight molecules. The ultimate purpose of the pathway is to convert carbon in its reduced form in storage carbohydrates (e.g. glycogen, starch and simpler carbohydrates such as sucrose, D-glucose and D-galactose). In plants, glycolysis is the predominant pathway fueling respiration (see TCA cycle) because, unlike animal mitochondria, plant mitochondria rarely respire fatty acids. In plants, this pathway occurs in two different subcellular locations: the cytosol and plastids, which are the sites of sucrose degradation III and starch degradation II, respectively. Whereas the plastidic glycolysis pathway (see glycolysis I) is identical to the conventional microbial glycolysis, the cytosolic pathway (i.e. this pathway) is slightly modified. These pathways can interact with one another though the action of highly selective transporters present in the inner plastid envelope. In chloroplasts in the dark, as well as in plastids of non-photosynthetic tissues, the primary function of glycolysis I is the degradation of starch to generate carbon skeletons, reductants and ATP for anabolic pathways such as that of fatty acid biosynthesis initiation I via acetyl-CoA biosynthesis (from pyruvate). In the cytosol, the same products are generated from the degradation of sucrose. The pathway starts with β-D-glucose-6-phosphate, which is made available from a variety of sources (in the plant plastids, it results from starch degradation II). The first committed step of glycolysis is the reversible conversion of β-D-glucose-6-phosphate into D-fructose-6-phosphate by an hexose phosphate isomerase, which changes the pyranose configuration of glucose into the furanose configuration of fructose. The second step is catalyzed by a phosphofructokinase in the presence of ATP; this step is irreversible (in the cytosol of plants, see sucrose degradation III, an alternative enzyme uses diphosphate instead of ATP). The third step is catalyzed by an aldolase which cleaves fructose-1,6-bisphosphate into interconvertable (they are keto-enol tautomers) two three-carbon fragments: D-glyceraldehyde-3-phosphate and dihydroxyacetone phosphate. The interconversion of these tautomers is facilitated by a triose phosphate isomerase. The following reaction, which adds one phosphate residue to D-glyceraldehyde-3-phosphate to form 1,3-bisphospho-D-glycerate, is freely reversible and requires NAD+ and phosphate. The next step releases one molecule of ATP during the conversion of 1,3-bisphospho-D-glycerate into 3-phospho-D-glycerate by a Mg2+-dependent glyceraldehyde-3-phosphate kinase. The next step requires little energy change and leads to the reversible transfer of a phosphate group from the 3- to the 2-hydroxyl group of glycerate, leading to the formation of 2-phospho-D-glycerate. The removal of a molecule of water by an enolase in the presence of Mg2+ converts 2-phospho-D-glycerate into phosphoenolpyruvate. The final step of glycolysis involves the ketolization of phosphoenolpyruvate to pyruvate by a pyruvate kinase, leading to the release of a molecule of ATP. In the cytosol, there are two alternative reactions to the plastidic pathway: EC 2.7.1.90 and EC 1.2.1.9. The former represents an alternative to EC 2.7.1.11; this reaction utilizes diphosphate rather than ATP to convert D-fructose-6-phosphate to fructose-1,6-bisphosphate. The plant cytosol lacks soluble inorganic alkaline pyrophosphatases (PPiases) and, consequently, contains higher concentrations of diphosphate (up to 0.3 mM ). It has been proposed that the utilization of pyrophosphate rather than that of ATP in glycolysis is favored under nutritional Pi deprivation or oxygen deficiency [PMID 15012287]. The latter reaction, EC 1.2.1.9, provides a bypass between D-glyceraldehyde-3-phosphate and 3-phospho-D-glycerate, which allows for their conversion without phosphorylation by a non-phosphorylating glyceraldehyde 3-P dehydrogenase [PMID 15012287, 16927206]. This reaction produces NADPH but not ATP. The overall process, which requires the initial investment of one molecule of ATP to produce fructose-1,6-bisphosphate, yields four molecules of ATP and two molecules of NADH for every molecule of hexose fed to the system. The fate of the final product of glycolysis, pyruvate, depends on the state of the oxygen supply and can be consumed, for example, by the TCA cycle via the formation acetyl-CoA in aerobic conditions, or degraded to ethanol or lactate under anaerobic conditions (see sucrose degradation to ethanol and lactate (anaerobic)).

Reactions in order:
[glycolysis IV (plant cytosol)]
1. ATP + β-D-fructofuranose 6-phosphate => H+ + ADP + β-D-fructofuranose 1,6-bisphosphate (EC 2.7.1.11; 6PFRUCTPHOS-RXN)
   enzyme: 6-phosphofructokinase, encoded by Pp3c9_24570, Pp3c9_4650, Pp3c20_13380, Pp3c6_7990, Pp3c11_4880, Pp3c2_520, Pp3c14_24300, Pp3c14_23320, Pp3c8_15610, Pp3c16_18830, Pp3c16_20260, Pp3c17_23450, Pp3c16_12790, Pp3c3_21460
2. β-D-fructofuranose 6-phosphate + diphosphate => H+ + phosphate + β-D-fructofuranose 1,6-bisphosphate (EC 2.7.1.90; 2.7.1.90-RXN)
   enzyme: diphosphate:fructose-6-phosphate 1-phosphotransferase, encoded by Pp3c21_16140, Pp3c2_11980, Pp3c18_9850, Pp3c1_39460, Pp3c15_2400, Pp3c9_5850
3. β-D-fructofuranose 1,6-bisphosphate <=> glycerone phosphate + D-glyceraldehyde 3-phosphate (EC 4.1.2.13; F16ALDOLASE-RXN)
   enzyme: fructose-bisphosphate aldolase, encoded by Pp3c21_9980, Pp3s32_560, Pp3c11_2090, Pp3c2_17700, Pp3c25_9350, Pp3c2_35809, Pp3c18_18400, Pp3c1_29630, Pp3c1_29650, Pp3c15_14720, Pp3c9_18680
   follows step 1
4. glycerone phosphate <=> D-glyceraldehyde 3-phosphate (EC 5.3.1.1; TRIOSEPISOMERIZATION-RXN)
   enzyme: triose-phosphate isomerase, encoded by Pp3c21_3620, Pp3c21_3460, Pp3c21_3550, Pp3c21_3560, Pp3c11_9120, Pp3c27_3160, Pp3c18_14780, Pp3c16_11330, Pp3c2_38020, Pp3c1_9830, Pp3c24_20190, Pp3c6_10280
5. D-glyceraldehyde 3-phosphate + phosphate + NAD+ <=> H+ + 3-phospho-D-glyceroyl phosphate + NADH (EC 1.2.1.12; GAPOXNPHOSPHN-RXN)
   enzyme: glyceraldehyde-3-phosphate dehydrogenase, encoded by Pp3c6_170, Pp3c11_15790, Pp3c21_9380, Pp3c6_80, Pp3c20_5060, Pp3c23_20810, Pp3c2_24160, Pp3c25_13970, Pp3c23_20200, Pp3c2_24270, Pp3c18_15450, Pp3c8_21600, Pp3c1_13170, Pp3c7_14300, Pp3c7_14220, Pp3c24_16410, Pp3c24_15670
   follows step 3
6. 3-phospho-D-glyceroyl phosphate + ADP <=> 3-phospho-D-glycerate + ATP (EC 2.7.2.3; PHOSGLYPHOS-RXN)
   enzyme: phosphoglycerate kinase, encoded by Pp3c13_20590, Pp3c13_20480, Pp3c10_6330, Pp3c1_24440, Pp3c4_20230, Pp3c12_24060, Pp3c12_7590, Pp3c10_15520
7. D-glyceraldehyde 3-phosphate + NADP+ + H2O => 2 H+ + 3-phospho-D-glycerate + NADPH (EC 1.2.1.9; 1.2.1.9-RXN)
   enzyme: NADP-dependent glyceraldehyde-3-phosphate dehydrogenase, encoded by Pp3c20_15680, Pp3c23_8060, Pp3c23_8061, Pp3c17_250, Pp3c17_260, Pp3c17_15000, Pp3c24_6780, Pp3c24_10620, Pp3c3_23530
   follows step 4
8. 3-phospho-D-glycerate <=> 2-phospho-D-glycerate (EC 5.4.2.12; 3PGAREARR-RXN)
   enzyme: 2,3-bisphosphoglycerate-independent phosphoglycerate mutase, encoded by Pp3c25_670, Pp3c17_2761, Pp3c17_2760, Pp3c1_4540, Pp3c3_440, Pp3c10_15340
   follows step 6
9. 2-phospho-D-glycerate <=> phosphoenolpyruvate + H2O (EC 4.2.1.11; 2PGADEHYDRAT-RXN)
   enzyme: enolase, encoded by Pp3c13_23550, Pp3c3_3160, Pp3c13_5060, Pp3c2_34930, Pp3c15_4000, Pp3c3_3140
10. H+ + phosphoenolpyruvate + ADP => pyruvate + ATP (EC 2.7.1.40; PEPDEPHOS-RXN)
   enzyme: pyruvate kinase, encoded by Pp3c22_21700, Pp3c3_25400, Pp3c22_6760, Pp3c25_220, Pp3c22_21680, Pp3c14_1520, Pp3c19_11090, Pp3s375_10, Pp3s375_30, Pp3c22_6530, Pp3c8_16280, Pp3c4_11860, Pp3c19_19570, Pp3c17_8050, Pp3c1_20930, Pp3c15_8540, Pp3c9_1000, Pp3c9_5490, Pp3c3_32190, Pp3c9_1490, Pp3c15_2490, Pp3c12_16120, Pp3c12_320
[pyruvate decarboxylation to acetyl CoA]
11. coenzyme A + a [pyruvate dehydrogenase E2 protein] N6-S-acetyldihydrolipoyl-L-lysine => acetyl-CoA + a [pyruvate dehydrogenase E2 protein] N6-dihydrolipoyl-L-lysine (EC 2.3.1.12; RXN0-1133)
   enzyme: lipoate acetyltransferase, encoded by Pp3c3_26540, Pp3c24_19750, Pp3c24_19730, Pp3c15_6540, Pp3c15_5260, Pp3c15_17630, Pp3c13_20240, Pp3c9_17180
   follows step 13
12. a [pyruvate dehydrogenase E2 protein] N6-dihydrolipoyl-L-lysine + NAD+ => a [pyruvate dehydrogenase E2 protein] N6-lipoyl-L-lysine + NADH + H+ (EC 1.8.1.4; RXN0-1132)
   enzyme: dihydrolipoamide dehydrogenase, encoded by Pp3c3_35300, Pp3c10_22170, Pp3c14_26780, Pp3c8_2050, Pp3c16_18890, Pp3c17_14660, Pp3c12_12390
13. pyruvate + a [pyruvate dehydrogenase E2 protein] N6-lipoyl-L-lysine + H+ => a [pyruvate dehydrogenase E2 protein] N6-S-acetyldihydrolipoyl-L-lysine + CO2 (EC 1.2.4.1; RXN0-1134)
   enzyme: pyruvate:[dihydrolipoyllysine-residue acetyltransferase]-lipoyllysine 2-oxidoreductase, encoded by Pp3c9_5460, Pp3c20_14980, Pp3c5_14810, Pp3c23_14900, Pp3c8_21910, Pp3c4_20210, Pp3c3_24040, Pp3c24_19300, Pp3c15_8520, Pp3c9_5550, Pp3c12_7580
[TCA cycle II (plants and fungi)]
14. fumarate + H2O <=> (S)-malate (EC 4.2.1.2; FUMHYDR-RXN)
   enzyme: fumarase C, encoded by Pp3c20_7140, Pp3c23_19500
   follows step 22
15. (S)-malate + NAD+ <=> oxaloacetate + NADH + H+ (EC 1.1.1.37; MALATE-DEH-RXN)
   enzyme: malate dehydrogenase, encoded by Pp3c21_10840, Pp3c20_3930, Pp3c11_3740, Pp3c11_26700, Pp3c2_27180, Pp3c14_9020, Pp3c8_19590, Pp3c4_20940, Pp3c1_9600, Pp3c17_6520, Pp3c7_17220, Pp3c7_5170, Pp3c17_20310, Pp3c1_7380, Pp3c3_3290, Pp3c12_8120
16. acetyl-CoA + H2O + oxaloacetate => citrate + coenzyme A + H+ (EC 2.3.3.3, 2.3.3.16, 2.3.3.1; CITSYN-RXN)
   enzyme: citrate synthase, encoded by Pp3c13_21410, Pp3c20_18190, Pp3c23_9030, Pp3c1_40030, Pp3c12_7330, Pp3c12_7740
17. citrate <=> cis-aconitate + H2O (EC 4.2.1.3; ACONITATEDEHYDR-RXN)
   enzyme: aconitase, encoded by Pp3c9_25990, Pp3c1_670, Pp3c15_25560, Pp3c15_25170
18. cis-aconitate + H2O <=> D-threo-isocitrate (EC 4.2.1.3; ACONITATEHYDR-RXN)
   enzyme: aconitase, encoded by Pp3c9_25990, Pp3c1_670, Pp3c15_25560, Pp3c15_25170
19. NAD+ + D-threo-isocitrate => 2-oxoglutarate + NADH + CO2 (EC 1.1.1.286, 1.1.1.41; ISOCITRATE-DEHYDROGENASE-NAD+-RXN)
   enzyme: isocitrate dehydrogenase, encoded by Pp3c9_4370, Pp3c20_2020, Pp3c10_2540, Pp3c20_22810, Pp3c23_14310, Pp3c8_18310, Pp3c24_19500, Pp3c15_3920, Pp3c9_16040
20. 2-oxoglutarate + coenzyme A + NAD+ => succinyl-CoA + CO2 + NADH (EC 1.2.1.105; 2OXOGLUTARATEDEH-RXN)
   no enzyme is linked to this step in the database
21. succinyl-CoA + ADP + phosphate <=> succinate + coenzyme A + ATP (EC 6.2.1.5; SUCCCOASYN-RXN)
   enzyme: succinyl-CoA synthetase, encoded by Pp3c6_7570, Pp3c20_5640, Pp3c14_8260, Pp3c17_6900, Pp3c12_17300, Pp3c10_7710
22. an electron-transfer quinone + succinate [in] <=> an electron-transfer quinol + fumarate [in] (EC 1.3.5.1; RXN-14971; location: inner membrane (sensu Gram-negative Bacteria))
   enzyme: succinate dehydrogenase, encoded by Pp3c6_24710, Pp3c21_1560, Pp3c27_4920, Pp3c1_6020, Pp3c1_3190, Pp3c7_6970, Pp3c7_12120, Pp3c7_24330, Pp3c12_11350

Genes (190): Pp3c9_24570, Pp3c9_4650, Pp3c20_13380, Pp3c6_7990, Pp3c11_4880, Pp3c2_520, Pp3c14_24300, Pp3c14_23320, Pp3c8_15610, PFK, Pp3c16_20260, Pp3c17_23450, Pp3c16_12790, Pp3c3_21460, Pp3c21_16140, PFP-BETA, Pp3c18_9850, Pp3c1_39460, Pp3c15_2400, Pp3c9_5850, Pp3c21_9980, Pp3s32_560, Pp3c11_2090, Pp3c2_17700, Pp3c25_9350, Pp3c2_35809, Pp3c18_18400, Pp3c1_29630, Pp3c1_29650, Pp3c15_14720, Pp3c9_18680, Pp3c21_3620, Pp3c21_3460, Pp3c21_3550, Pp3c21_3560, Pp3c11_9120, Pp3c27_3160, Pp3c18_14780, Pp3c16_11330, Pp3c2_38020, Pp3c1_9830, Pp3c24_20190, Pp3c6_10280, Pp3c6_170, Pp3c11_15790, Pp3c21_9380, Pp3c6_80, Pp3c20_5060, Pp3c23_20810, Pp3c2_24160, Pp3c25_13970, Pp3c23_20200, Pp3c2_24270, Pp3c18_15450, Pp3c8_21600, Pp3c1_13170, Pp3c7_14300, Pp3c7_14220, Pp3c24_16410, Pp3c24_15670, Pp3c13_20590, Pp3c13_20480, Pp3c10_6330, Pp3c1_24440, Pp3c4_20230, Pp3c12_24060, Pp3c12_7590, Pp3c10_15520, Pp3c20_15680, Pp3c23_8060, Pp3c23_8061, Pp3c17_250, Pp3c17_260, Pp3c17_15000, Pp3c24_6780, Pp3c24_10620, Pp3c3_23530, Pp3c25_670, Pp3c17_2761, Pp3c17_2760, Pp3c1_4540, Pp3c3_440, Pp3c10_15340, Pp3c13_23550, Pp3c3_3160, Pp3c13_5060, Pp3c2_34930, Pp3c15_4000, Pp3c3_3140, Pp3c22_21700, Pp3c3_25400, Pp3c22_6760, Pp3c25_220, Pp3c22_21680, Pp3c14_1520, Pp3c19_11090, Pp3s375_10, Pp3s375_30, Pp3c22_6530, Pp3c8_16280, Pp3c4_11860, Pp3c19_19570, Pp3c17_8050, Pp3c1_20930, Pp3c15_8540, Pp3c9_1000, Pp3c9_5490, Pp3c3_32190, Pp3c9_1490, Pp3c15_2490, Pp3c12_16120, Pp3c12_320, Pp3c3_26540, Pp3c24_19750, Pp3c24_19730, Pp3c15_6540, Pp3c15_5260, Pp3c15_17630, Pp3c13_20240, Pp3c9_17180, Pp3c3_35300, Pp3c10_22170, Pp3c14_26780, Pp3c8_2050, Pp3c16_18890, Pp3c17_14660, Pp3c12_12390, Pp3c9_5460, Pp3c20_14980, Pp3c5_14810, Pp3c23_14900, Pp3c8_21910, Pp3c4_20210, Pp3c3_24040, Pp3c24_19300, Pp3c15_8520, Pp3c9_5550, Pp3c12_7580, Pp3c20_7140, Pp3c23_19500, Pp3c21_10840, Pp3c20_3930, Pp3c11_3740, Pp3c11_26700, Pp3c2_27180, Pp3c14_9020, Pp3c8_19590, Pp3c4_20940, Pp3c1_9600, Pp3c17_6520, Pp3c7_17220, Pp3c7_5170, Pp3c17_20310, Pp3c1_7380, Pp3c3_3290, Pp3c12_8120, Pp3c13_21410, Pp3c20_18190, Pp3c23_9030, Pp3c1_40030, Pp3c12_7330, Pp3c12_7740, Pp3c9_25990, Pp3c1_670, Pp3c15_25560, Pp3c15_25170, Pp3c9_4370, Pp3c20_2020, Pp3c10_2540, Pp3c20_22810, Pp3c23_14310, Pp3c8_18310, Pp3c24_19500, Pp3c15_3920, Pp3c9_16040, Pp3c6_7570, Pp3c20_5640, Pp3c14_8260, Pp3c17_6900, Pp3c12_17300, Pp3c10_7710, Pp3c6_24710, Pp3c21_1560, Pp3c27_4920, Pp3c1_6020, Pp3c1_3190, Pp3c7_6970, Pp3c7_12120, Pp3c7_24330, Pp3c12_11350
